Pathway: RNA polymerase - Vibrio harveyi
KEGG pathway vhr03020
Organism: Vibrio harveyi (Prokaryotes > Bacteria > other Gammaproteobacteria > Vibrio)
Genes are placed on KEGG's reference pathway by orthology. The organism may not use every step.
Class: Genetic Information Processing > Transcription

Genes
- rpoB (AL538_08655): DNA-directed RNA polymerase subunit beta [K03043; EC 2.7.7.6]
- rpoC (AL538_08650): DNA-directed RNA polymerase subunit beta' [K03046; EC 2.7.7.6]
- AL538_10950: DNA-directed RNA polymerase subunit alpha [K03040; EC 2.7.7.6]
- AL538_10390: DNA-directed RNA polymerase subunit omega [K03060; EC 2.7.7.6]
